# Protein translocation > peroxisome > importomer translocation system > receptor export system > Pex1-Pex6 subcomplex > component Pex6

Organism: Lotus japonicus
Source: MapMan bin assignment (MapMan store resource 543)

Genes assigned to this bin (1):
- lotjagi1g1v0767600

Identifier: 23.4.1.5.1.2
Parent bin: Protein translocation > peroxisome > importomer translocation system > receptor export system > Pex1-Pex6 subcomplex
